One subsystem of Gut microbiome atlas model msp_1987, a genome-scale metabolic model of unclassified Muribaculaceae (metagenomic species pangenome msp_1987): 10 reactions.
The model file names no subsystems; reactions are grouped by the subsystem or pathway that their identifiers have in BiGG, VMH, KEGG or MetaCyc, so a group may be only a fragment of its pathway.

- NADH + H+ + D-Glyceraldehyde => NAD + Glycerol in the cytosol. Glycerol:NAD+ oxidoreductase (EC 1.1.1.1, 1.1.1.2, 1.1.1.21, 1.1.1.72), no gene assigned.
- NADPH + H+ + D-Glyceraldehyde => NADP + Glycerol in the cytosol. Glycerol:NADP+ oxidoreductase (EC 1.1.1.1, 1.1.1.2, 1.1.1.21, 1.1.1.72), no gene assigned.
- ATP + 1,2-Diacyl-sn-glycerol => ADP + 1,2-diacyl-sn-glycerol 3-phosphate in the cytosol. ATP:1,2-diacylglycerol 3-phosphotransferase (EC 2.7.1.107), no gene assigned.
- 1-Acyl-sn-glycerol 3-phosphate + Acyl-CoA => CoA + 1,2-diacyl-sn-glycerol 3-phosphate in the cytosol. 1-acylglycerol-3-phosphate O-acyltransferase (EC 2.3.1.51), no gene assigned.
- H2O + 1,2-Diacyl-sn-glycerol => Carboxylic acid + H+ + Glyceride in the cytosol. 1,2-Diacyl-sn-glycerol acylhydrolase (EC 3.1.1.3, 3.1.1.79), no gene assigned.
- H2O + Glyceride => Carboxylic acid + H+ + Glycerol in the cytosol. Glycerol-ester acylhydrolase (EC 3.1.1.23, 3.1.1.79), no gene assigned.
- UDP-glucose + 1,2-Diacyl-sn-glycerol <=> UDP + Glcbeta1->3acyl2Gro in the cytosol. UDPglucose:1,2-diacylglycerol 3-D-glucosyltransferase (EC 2.4.1.157), no gene assigned.
- UDP-glucose + Glcbeta1->3acyl2Gro <=> UDP + Diglucosyl-diacylglycerol in the cytosol. Diglucosyl diacylglycerol synthase (EC 2.4.1.-), no gene assigned.
- UDP-6-sulfoquinovose + 1,2-Diacyl-sn-glycerol <=> UDP + SQDG in the cytosol. UDP-sulfoquinovose:diacylglycerol alpha-D-sulfoquinovosyltransferase (EC 2.4.1.-), no gene assigned.
- H2O + DGDG => Galactose + MGDG in the cytosol. Digalactosyl-diacylglycerol galactohydrolase (EC 3.2.1.22), no gene assigned.

Subsystem: Glycerolipid metabolism